RNA processing > mRNA silencing > miRNA pathway > miRNA nuclease (SDN1)
Pisum sativum, MapMan bin assignment (PLAZA 5.0)

Identifier: 16.9.2.6
Parent bin: RNA processing > mRNA silencing > miRNA pathway

Genes assigned to this bin (1):
- Psat6g004200
